Heme biosynthesis in Antarctobacter heliothermus SMS3

Genome GCF_002237555.1 (Alphaproteobacteria); 10 of 14 orthologous groups present.

- GlnS, Glutamyl-tRNA synthetase (COG0008; EC 6.1.1.17): ANTHELSMS3_RS05555 (WP_094034014.1, 442 aa), ANTHELSMS3_RS13565 (WP_094035332.1, 471 aa), ANTHELSMS3_RS16250 (WP_094035783.1, 290 aa)
  tRNA(Glu) + L-glutamate + ATP = L-glutamyl-tRNA(Glu) + AMP + diphosphate
- HemB, Delta-aminolevulinic acid dehydratase (porphobilinogen synthase) (COG0113; EC 4.2.1.24): ANTHELSMS3_RS15690 (WP_094035692.1, 332 aa)
  2 5-aminolevulinate = porphobilinogen + 2 H2O + H(+)
- HemC, Porphobilinogen deaminase (COG0181; EC 2.5.1.61): ANTHELSMS3_RS07855 (WP_198319904.1, 316 aa)
  4 porphobilinogen + H2O = hydroxymethylbilane + 4 NH4(+)
- HemD, Uroporphyrinogen-III synthase (COG1587; EC 4.2.1.75): ANTHELSMS3_RS04770 (WP_094033880.1, 243 aa)
  hydroxymethylbilane = uroporphyrinogen III + H2O
- HemE, Uroporphyrinogen-III decarboxylase (COG0407; EC 4.1.1.37): ANTHELSMS3_RS07860 (WP_094034387.1, 342 aa)
  uroporphyrinogen III + 4 H(+) = coproporphyrinogen III + 4 CO2
- HemF, Coproporphyrinogen III oxidase, oxygen-dependent (COG0408; EC 1.3.3.3): ANTHELSMS3_RS07800 (WP_094034377.1, 293 aa)
  coproporphyrinogen III + O2 + 2 H(+) = protoporphyrinogen IX + 2 CO2 + 2 H2O
- HemN, Coproporphyrinogen III oxidase, SAM-dependent (COG0635; EC 1.3.98.3): ANTHELSMS3_RS05120 (WP_254694848.1, 388 aa), ANTHELSMS3_RS10770 (WP_094034868.1, 451 aa)
  coproporphyrinogen III + 2 S-adenosyl-L-methionine = protoporphyrinogen IX + 2 5'-deoxyadenosine + 2 L-methionine + 2 CO2
- HemJ, Protoporphyrinogen oxidase HemJ (COG1981; EC 1.3.99.-): ANTHELSMS3_RS04140 (WP_094033773.1, 136 aa), ANTHELSMS3_RS08335 (WP_094034464.1, 131 aa)
- HemH, Protoheme ferro-lyase (ferrochelatase) (COG0276; EC 4.99.1.1): ANTHELSMS3_RS04970 (WP_094036938.1, 350 aa)
- CysG2, Siroheme synthase (precorrin-2 oxidase/ferrochelatase domain) (COG1648; EC 1.3.1.76): ANTHELSMS3_RS02860 (WP_094033558.1, 462 aa), ANTHELSMS3_RS16075 (WP_094035756.1, 485 aa)
  precorrin-2 + NAD(+) = sirohydrochlorin + NADH + 2 H(+)
Not found in this genome: HemA (COG0373), HemL (COG0001), FldA (COG0716), HemY (COG1232)
